N-acetylneuraminate degradation in Biomaibacter acetigenes

Class: Amino-sugar metabolism. Proteins placed by automatic annotation (unreviewed entries).

Sub-pathway: D-fructose 6-phosphate from N-acetylneuraminate
Step 3 of 5: N-acylglucosamine-6-phosphate 2-epimerase (EC 5.1.3.9). Genes: nanE (D2962_02155, A0A3G2R2J4), nanE (D2962_15340, A0A3G2R8I1)
  an N-acyl-D-glucosamine 6-phosphate = an N-acyl-D-mannosamine 6-phosphate [RHEA:23932]
Step 5 of 5: glucosamine-6-phosphate deaminase (EC 3.5.99.6). Genes: nagB (D2962_13880, A0A3G2R813)
  alpha-D-glucosamine 6-phosphate + H2O = beta-D-fructose 6-phosphate + NH4(+) [RHEA:12172]
